# RNA processing > messenger ribonucleoparticle (mRNP) export > TREX/THO mRNP trafficking complex > THO subcomplex > component THOC2/Tho2

Organism: Malus domestica
Source: MapMan bin assignment (PLAZA 5.0)

Genes assigned to this bin (1):
- MD09G1258800

Identifier: 16.10.1.1.2
Parent bin: RNA processing > messenger ribonucleoparticle (mRNP) export > TREX/THO mRNP trafficking complex > THO subcomplex
